Adenosylcobalamin biosynthesis in Neisseria canis

Class: Cofactor biosynthesis. Proteins placed by automatic annotation (unreviewed entries).

Sub-pathway: precorrin-2 from uroporphyrinogen III
Step 1 of 1: uroporphyrinogen-III C-methyltransferase (EC 2.1.1.107); precorrin-2 dehydrogenase (EC 1.3.1.76); sirohydrochlorin ferrochelatase (EC 4.99.1.4). Genes: cysG (NCTC10296_00710, A0A448D6S6)
  uroporphyrinogen III + 2 S-adenosyl-L-methionine = precorrin-2 + 2 S-adenosyl-L-homocysteine + H(+) [RHEA:32459]
  precorrin-2 + NAD(+) = sirohydrochlorin + NADH + 2 H(+) [RHEA:15613]
  siroheme + 2 H(+) = sirohydrochlorin + Fe(2+) [RHEA:24360]
